Organism: Moelleriella libera RCEF 2490. Proteins placed by automatic annotation (unreviewed entries).

Sub-pathway: acetoacetyl-CoA from succinyl-CoA
Step 1 of 1: 3-oxoacid CoA-transferase (EC 2.8.3.5). Genes: AAL_04744 (A0A162IMH1), AAL_06308 (A0A167Z358)
  a 3-oxo acid + succinyl-CoA = a 3-oxoacyl-CoA + succinate [RHEA:24564]

Pathway: succinyl-CoA degradation (ketone metabolism) in Moelleriella libera RCEF 2490.
